RNA biosynthesis > transcriptional regulation > transcriptional co-activator (P15)
Magnolia biondii, MapMan bin assignment (PLAZA 5.0)

Identifier: 15.5.53
Parent bin: RNA biosynthesis > transcriptional regulation

Genes assigned to this bin (4):
- MBI03_g28481_MAGBIO
- MBI06_g35207_MAGBIO
- MBI08_g12692_MAGBIO
- MBI19_g04953_MAGBIO
